Pentose phosphate pathway - Corynebacterium deserti
KEGG pathway cdx00030
Organism: Corynebacterium deserti (Prokaryotes > Bacteria > Actinomycetota > Corynebacterium)
The steps and any description are KEGG's general ones. This genome's genes are matched to them by orthology.
Class: Metabolism > Carbohydrate metabolism

The pentose phosphate pathway is a process of glucose turnover that produces NADPH as reducing equivalents and pentoses as essential parts of nucleotides. There are two different phases in the pathway. One is irreversible oxidative phase in which glucose-6P is converted to ribulose-5P by oxidative decarboxylation, and NADPH is generated. The other is reversible non-oxidative phase in which phosphorylated sugars are interconverted to generate xylulose-5P, ribulose-5P, and ribose-5P. Phosphoribosyl pyrophosphate (PRPP) formed from ribose-5P is an activated compound used in the biosynthesis of histidine and purine/pyrimidine nucleotides. This pathway map also shows the Entner-Doudoroff pathway where 6-P-gluconate is dehydrated and then cleaved into pyruvate and glyceraldehyde-3P.

## Pentose phosphate pathway (Pentose phosphate cycle) (module M00004, complete in this genome)
1. beta-D-Glucose 6-phosphate => D-Glucono-1,5-lactone 6-phosphate. beta-D-Glucose 6-phosphate + NADP+ <=> D-Glucono-1,5-lactone 6-phosphate + NADPH + H+ (R02736, EC 1.1.1.363, 1.1.1.49). Catalysed by glucose-6-phosphate 1-dehydrogenase: zwf (CDES_07880). Alternatively: beta-D-Glucose 6-phosphate + NAD+ <=> D-Glucono-1,5-lactone 6-phosphate + NADH + H+ (R10907, EC 1.1.1.363). Catalysed by glucose-6-phosphate 1-dehydrogenase: zwf.
2. D-Glucono-1,5-lactone 6-phosphate => 6-Phospho-D-gluconate. D-Glucono-1,5-lactone 6-phosphate + H2O <=> 6-Phospho-D-gluconate (R02035, EC 3.1.1.31). Catalysed by 6-phosphogluconolactonase: CDES_07890; 6-phosphogluconolactonase: CDES_13925.
3. 6-Phospho-D-gluconate => D-Ribulose 5-phosphate. 6-Phospho-D-gluconate + NADP+ <=> D-Ribulose 5-phosphate + CO2 + NADPH + H+ (R01528, EC 1.1.1.44). Catalysed by 6-phosphogluconate dehydrogenase: CDES_07030. Alternatively: 6-Phospho-D-gluconate + NAD+ <=> D-Ribulose 5-phosphate + CO2 + NADH + H+ (R10221, EC 1.1.1.343). Catalysed by 6-phosphogluconate dehydrogenase: CDES_07030.
4. D-Ribulose 5-phosphate <=> D-Xylulose 5-phosphate (R01529, EC 5.1.3.1). Catalysed by ribulose-phosphate 3-epimerase: rpe (CDES_07980).
5. From the product of step 3: D-Ribulose 5-phosphate <=> D-Ribose 5-phosphate. D-Ribose 5-phosphate <=> D-Ribulose 5-phosphate (R01056, EC 5.3.1.6). Catalysed by ribose 5-phosphate isomerase B: rpiB (CDES_11010).
6. D-Ribose 5-phosphate + D-Xylulose 5-phosphate <=> Sedoheptulose 7-phosphate + D-Glyceraldehyde 3-phosphate. Sedoheptulose 7-phosphate + D-Glyceraldehyde 3-phosphate <=> D-Ribose 5-phosphate + D-Xylulose 5-phosphate (R01641, EC 2.2.1.1). Catalysed by transketolase: tkt (CDES_07870), CDES_13535, CDES_13540.
7. Sedoheptulose 7-phosphate + D-Glyceraldehyde 3-phosphate <=> D-Erythrose 4-phosphate + D-Fructose 6-phosphate (R08575, EC 2.2.1.2). Catalysed by transaldolase: tal (CDES_07875).
8. D-Erythrose 4-phosphate + D-Xylulose 5-phosphate <=> D-Fructose 6-phosphate + D-Glyceraldehyde 3-phosphate. D-Fructose 6-phosphate + D-Glyceraldehyde 3-phosphate <=> D-Erythrose 4-phosphate + D-Xylulose 5-phosphate (R01067, EC 2.2.1.1). Catalysed by transketolase: tkt, CDES_13535, CDES_13540.
9. D-Fructose 6-phosphate <=> alpha-D-Glucose 6-phosphate. alpha-D-Glucose 6-phosphate <=> D-Fructose 6-phosphate (R13199, EC 5.3.1.9). Catalysed by glucose-6-phosphate isomerase: pgi (CDES_04290).
10. alpha-D-Glucose 6-phosphate <=> beta-D-Glucose 6-phosphate (R02739, EC 5.3.1.9). Catalysed by glucose-6-phosphate isomerase: pgi.

## Formaldehyde assimilation, ribulose monophosphate pathway (module M00345, complete in this genome)
1. D-Ribulose 5-phosphate + Formaldehyde <=> D-arabino-Hex-3-ulose 6-phosphate (R05338, EC 4.1.2.43). Catalysed by 3-hexulose-6-phosphate synthase: rmpA (CDES_00570).
2. D-arabino-Hex-3-ulose 6-phosphate <=> D-Fructose 6-phosphate (R05339, EC 5.3.1.27). Catalysed by 6-phospho-3-hexuloisomerase: CDES_00565.
3. D-Fructose 6-phosphate => D-Fructose 1,6-bisphosphate. ATP + D-Fructose 6-phosphate <=> ADP + D-Fructose 1,6-bisphosphate (R00756, EC 2.7.1.11). Catalysed by ATP-dependent phosphofructokinase / diphosphate-dependent phosphofructokinase: pfkA (CDES_06060).
4. D-Fructose 1,6-bisphosphate <=> D-Glyceraldehyde 3-phosphate. D-Fructose 1,6-bisphosphate <=> Glycerone phosphate + D-Glyceraldehyde 3-phosphate (R01068, EC 4.1.2.13). Catalysed by fructose-bisphosphate aldolase, class II: fba (CDES_12445).

## Further reactions
* 2-Dehydro-3-deoxy-6-phospho-D-gluconate <=> D-Glyceraldehyde 3-phosphate + Pyruvate (R05605, EC 4.1.2.14). Catalysed by 2-dehydro-3-deoxyphosphogluconate aldolase / (4S)-4-hydroxy-2-oxoglutarate aldolase: CDES_00815.
* D-Ribose 5-phosphate <=> 5-Phospho-alpha-D-ribose 1-diphosphate. ATP + D-Ribose 5-phosphate <=> AMP + 5-Phospho-alpha-D-ribose 1-diphosphate (R01049, EC 2.7.6.1). Catalysed by ribose-phosphate pyrophosphokinase: prs (CDES_04660).
* D-Fructose 6-phosphate <=> D-Fructose 1,6-bisphosphate. Diphosphate + D-Fructose 6-phosphate <=> Orthophosphate + D-Fructose 1,6-bisphosphate (R00764, EC 2.7.1.90). Catalysed by ATP-dependent phosphofructokinase / diphosphate-dependent phosphofructokinase: pfkA.
* D-Fructose 1,6-bisphosphate => D-Fructose 6-phosphate. D-Fructose 1,6-bisphosphate + H2O <=> D-Fructose 6-phosphate + Orthophosphate (R00762, EC 3.1.3.11). Catalysed by fructose-1,6-bisphosphatase II: glpX (CDES_04925).
* alpha-D-Glucose 6-phosphate <=> beta-D-Fructose 6-phosphate (R02740, EC 5.3.1.9). Catalysed by glucose-6-phosphate isomerase: pgi.
* D-Gluconic acid => 6-Phospho-D-gluconate. ATP + D-Gluconic acid <=> ADP + 6-Phospho-D-gluconate (R01737, EC 2.7.1.12). Catalysed by gluconokinase: CDES_11245; gluconokinase: CDES_13630.
* D-Ribose <=> D-Ribose 5-phosphate. ATP + D-Ribose <=> ADP + D-Ribose 5-phosphate (R01051, EC 2.7.1.15). Catalysed by ribokinase: CDES_06600, CDES_10565.
* alpha-D-Ribose 1-phosphate <=> D-Ribose 5-phosphate (R01057, EC 5.4.2.2). Catalysed by phosphoglucomutase: celB (CDES_11495).
* 2-Deoxy-D-ribose 5-phosphate <=> D-Glyceraldehyde 3-phosphate. 2-Deoxy-D-ribose 5-phosphate <=> D-Glyceraldehyde 3-phosphate + Acetaldehyde (R01066, EC 4.1.2.4). Catalysed by deoxyribose-phosphate aldolase: deoC (CDES_02130).
* Deoxyribose <=> 2-Deoxy-D-ribose 5-phosphate. 2-Deoxy-D-ribose 5-phosphate + ADP <=> Deoxyribose + ATP (R02750, EC 2.7.1.15). Catalysed by ribokinase: CDES_06600, CDES_10565.

## Modules complete in this genome
* Formaldehyde assimilation, ribulose monophosphate pathway (M00345)
* Pentose phosphate pathway (Pentose phosphate cycle) (M00004)
* PRPP biosynthesis, ribose-5P => PRPP (M00005)
* Pentose phosphate pathway, oxidative phase, glucose-6P => ribulose-5P (M00006)
* Pentose phosphate pathway, non-oxidative phase, fructose-6P => ribose-5P (M00007)
